Organism: Candidatus Protochlamydia amoebophila UWE25. Proteins placed by automatic annotation (unreviewed entries).

Sub-pathway: glycine from L-serine
Step 1 of 1: glycine hydroxymethyltransferase (EC 2.1.2.1). Genes: glyA (PC_RS02165, Q6ME31)
  (6R)-5,10-methylene-5,6,7,8-tetrahydrofolate + glycine + H2O = (6S)-5,6,7,8-tetrahydrofolate + L-serine [RHEA:15481]

Pathway: glycine biosynthesis (amino-acid biosynthesis) in Candidatus Protochlamydia amoebophila UWE25.
